Thiamine diphosphate biosynthesis in Spirosoma terrae

Class: Cofactor biosynthesis. Proteins placed by automatic annotation (unreviewed entries).

Sub-pathway: 4-methyl-5-(2-phosphoethyl)-thiazole from 5-(2-hydroxyethyl)-4-methylthiazole
Step 1 of 1: hydroxyethylthiazole kinase (EC 2.7.1.50). Genes: thiM (GK108_00410, A0A6L9KYH4)
  5-(2-hydroxyethyl)-4-methylthiazole + ATP = 4-methyl-5-(2-phosphooxyethyl)-thiazole + ADP + H(+) [RHEA:24212]

Sub-pathway: thiamine phosphate from 4-amino-2-methyl-5-diphosphomethylpyrimidine and 4-methyl-5-(2-phosphoethyl)-thiazole
Step 1 of 1: thiamine phosphate synthase (EC 2.5.1.3). Genes: thiE (GK108_10835, A0A6L9LAB6)
  4-methyl-5-(2-phosphooxyethyl)-thiazole + 4-amino-2-methyl-5-(diphosphooxymethyl)pyrimidine + H(+) = thiamine phosphate + diphosphate [RHEA:22328]
  2-(2-carboxy-4-methylthiazol-5-yl)ethyl phosphate + 4-amino-2-methyl-5-(diphosphooxymethyl)pyrimidine + 2 H(+) = thiamine phosphate + CO2 + diphosphate [RHEA:47848]
  2-[(2R,5Z)-2-carboxy-4-methylthiazol-5(2H)-ylidene]ethyl phosphate + 4-amino-2-methyl-5-(diphosphooxymethyl)pyrimidine + 2 H(+) = thiamine phosphate + CO2 + diphosphate [RHEA:47844]
Step 1 of 1: thiamine phosphate synthase (EC 2.5.1.3). Genes: thiE (GK108_00415, A0A6L9KYL7)
  2-[(2R,5Z)-2-carboxy-4-methylthiazol-5(2H)-ylidene]ethyl phosphate + 4-amino-2-methyl-5-(diphosphooxymethyl)pyrimidine + 2 H(+) = thiamine phosphate + CO2 + diphosphate [RHEA:47844]
  4-methyl-5-(2-phosphooxyethyl)-thiazole + 4-amino-2-methyl-5-(diphosphooxymethyl)pyrimidine + H(+) = thiamine phosphate + diphosphate [RHEA:22328]
  2-(2-carboxy-4-methylthiazol-5-yl)ethyl phosphate + 4-amino-2-methyl-5-(diphosphooxymethyl)pyrimidine + 2 H(+) = thiamine phosphate + CO2 + diphosphate [RHEA:47848]

Sub-pathway: thiamine diphosphate from thiamine phosphate
Step 1 of 1: thiamine-phosphate kinase (EC 2.7.4.16). Genes: thiL (GK108_01165, A0A6L9L937)
  thiamine phosphate + ATP = thiamine diphosphate + ADP [RHEA:15913]

Not placed at a step:
Member: phosphomethylpyrimidine synthase (EC 4.1.99.17). Genes: thiC (GK108_10840, A0A6L9LFB3)
  5-amino-1-(5-phospho-beta-D-ribosyl)imidazole + S-adenosyl-L-methionine = 4-amino-2-methyl-5-(phosphooxymethyl)pyrimidine + CO + 5'-deoxyadenosine + formate + L-methionine + 3 H(+) [RHEA:24840]
Member: thiazole synthase (EC 2.8.1.10). Genes: thiG (GK108_10830, A0A6L9L796)
  [ThiS sulfur-carrier protein]-C-terminal-Gly-aminoethanethioate + 2-iminoacetate + 1-deoxy-D-xylulose 5-phosphate = [ThiS sulfur-carrier protein]-C-terminal Gly-Gly + 2-[(2R,5Z)-2-carboxy-4-methylthiazol-5(2H)-ylidene]ethyl phosphate + 2 H2O + H(+) [RHEA:26297]
Member: aminopyrimidine aminohydrolase (EC 3.5.99.2). Genes: tenA (GK108_00425, A0A6L9L1P2)
  4-amino-5-aminomethyl-2-methylpyrimidine + H2O = 4-amino-5-hydroxymethyl-2-methylpyrimidine + NH4(+) [RHEA:31799]
  thiamine + H2O = 5-(2-hydroxyethyl)-4-methylthiazole + 4-amino-5-hydroxymethyl-2-methylpyrimidine + H(+) [RHEA:17509]
